Organism: Fusarium tricinctum. Proteins placed by automatic annotation (unreviewed entries).

Sub-pathway: D-glyceraldehyde 3-phosphate and acetaldehyde from 2-deoxy-alpha-D-ribose 1-phosphate
Step 2 of 2: deoxyribose-phosphate aldolase (EC 4.1.2.4). Genes: BKA59DRAFT_471234 (A0A8K0SAX9)
  2-deoxy-D-ribose 5-phosphate = D-glyceraldehyde 3-phosphate + acetaldehyde [RHEA:12821]

Pathway: 2-deoxy-D-ribose 1-phosphate degradation (carbohydrate degradation) in Fusarium tricinctum.
